Organism: Pseudotabrizicola alkalilacus. Proteins placed by automatic annotation (unreviewed entries).

Sub-pathway: (R)-lactate from methylglyoxal
Step 2 of 2: hydroxyacylglutathione hydrolase (EC 3.1.2.6). Genes: gloB (D1012_03150, A0A411Z7K0)
  an S-(2-hydroxyacyl)glutathione + H2O = a 2-hydroxy carboxylate + glutathione + H(+) [RHEA:21864]

Pathway: methylglyoxal degradation (secondary metabolite metabolism) in Pseudotabrizicola alkalilacus.
